Aminoacyl-tRNA biosynthesis - Candidatus Endolissoclinum faulkneri L2
KEGG pathway thal00970
Organism: Candidatus Endolissoclinum faulkneri L2 (Prokaryotes > Bacteria > Alphaproteobacteria > Endolissoclinum)
Genes are placed on KEGG's reference pathway by orthology. The organism may not use every step.
Class: Genetic Information Processing > Translation

Reactions
  L-Tyrosine => L-Tyrosyl-tRNA(Tyr). ATP + L-Tyrosine + tRNA(Tyr) <=> AMP + Diphosphate + L-Tyrosyl-tRNA(Tyr) (R02918, EC 6.1.1.1). Catalysed by tyrosyl-tRNA synthetase: tyrS (A1OE_169).
  L-Alanine => L-Alanyl-tRNA. ATP + L-Alanine + tRNA(Ala) <=> AMP + Diphosphate + L-Alanyl-tRNA (R03038, EC 6.1.1.7). Catalysed by alanyl-tRNA synthetase: alaS (A1OE_944).
  L-Arginine => L-Arginyl-tRNA(Arg). ATP + L-Arginine + tRNA(Arg) <=> AMP + Diphosphate + L-Arginyl-tRNA(Arg) (R03646, EC 6.1.1.19). Catalysed by arginyl-tRNA synthetase: argS (A1OE_991).
  L-Asparaginyl-tRNA(Asn) => L-Aspartyl-tRNA(Asn). L-Asparaginyl-tRNA(Asn) + L-Glutamate + Orthophosphate + ADP <=> L-Aspartyl-tRNA(Asn) + L-Glutamine + ATP + H2O (R04212, EC 6.3.5.6). Catalysed by aspartyl-tRNA(Asn)/glutamyl-tRNA(Gln) amidotransferase subunit A: gatA (A1OE_381); aspartyl-tRNA(Asn)/glutamyl-tRNA(Gln) amidotransferase subunit B: gatB (A1OE_380).
  L-Cysteine => L-Cysteinyl-tRNA(Cys). ATP + L-Cysteine + tRNA(Cys) <=> AMP + Diphosphate + L-Cysteinyl-tRNA(Cys) (R03650, EC 6.1.1.16). Catalysed by cysteinyl-tRNA synthetase: cysS (A1OE_96).
  Glutaminyl-tRNA => L-Glutamyl-tRNA(Gln). Glutaminyl-tRNA + L-Glutamate + Orthophosphate + ADP <=> L-Glutamyl-tRNA(Gln) + L-Glutamine + ATP + H2O (R03905, EC 6.3.5.7). Catalysed by aspartyl-tRNA(Asn)/glutamyl-tRNA(Gln) amidotransferase subunit A: gatA; aspartyl-tRNA(Asn)/glutamyl-tRNA(Gln) amidotransferase subunit B: gatB.
  Glycine => Glycyl-tRNA(Gly). ATP + Glycine + tRNA(Gly) <=> AMP + Diphosphate + Glycyl-tRNA(Gly) (R03654, EC 6.1.1.14). Catalysed by glycyl-tRNA synthetase alpha chain: glyQ (A1OE_151); glycyl-tRNA synthetase beta chain: glyS (A1OE_152).
  L-Histidine => L-Histidyl-tRNA(His). ATP + L-Histidine + tRNA(His) <=> AMP + Diphosphate + L-Histidyl-tRNA(His) (R03655, EC 6.1.1.21). Catalysed by histidyl-tRNA synthetase: hisS (A1OE_360).
  L-Isoleucine => L-Isoleucyl-tRNA(Ile). ATP + L-Isoleucine + tRNA(Ile) <=> AMP + Diphosphate + L-Isoleucyl-tRNA(Ile) (R03656, EC 6.1.1.5). Catalysed by isoleucyl-tRNA synthetase: ileS (A1OE_1506).
  L-Leucine => L-Leucyl-tRNA. ATP + L-Leucine + tRNA(Leu) <=> AMP + Diphosphate + L-Leucyl-tRNA (R03657, EC 6.1.1.4). Catalysed by leucyl-tRNA synthetase: leuS (A1OE_477).
  L-Lysine => L-Lysyl-tRNA. ATP + L-Lysine + tRNA(Lys) <=> AMP + Diphosphate + L-Lysyl-tRNA (R03658, EC 6.1.1.6). Catalysed by lysyl-tRNA synthetase, class I: lysS (A1OE_1295).
  L-Methionine => L-Methionyl-tRNA. ATP + L-Methionine + tRNA(Met) <=> AMP + Diphosphate + L-Methionyl-tRNA (R03659, EC 6.1.1.10). Catalysed by methionyl-tRNA synthetase: metG (A1OE_1480).
  L-Methionyl-tRNA + 10-Formyltetrahydrofolate <=> Tetrahydrofolate + N-Formylmethionyl-tRNA (R03940, EC 2.1.2.9). Catalysed by methionyl-tRNA formyltransferase: fmt (A1OE_355).
  L-Phenylalanine => L-Phenylalanyl-tRNA(Phe). ATP + L-Phenylalanine + tRNA(Phe) <=> AMP + Diphosphate + L-Phenylalanyl-tRNA(Phe) (R03660, EC 6.1.1.20). Catalysed by phenylalanyl-tRNA synthetase alpha chain: pheS (A1OE_1146); phenylalanyl-tRNA synthetase beta chain: pheT (A1OE_1147).
  L-Proline => L-Prolyl-tRNA(Pro). ATP + L-Proline + tRNA(Pro) <=> AMP + Diphosphate + L-Prolyl-tRNA(Pro) (R03661, EC 6.1.1.15). Catalysed by prolyl-tRNA synthetase: proS (A1OE_929).
  L-Serine => L-Seryl-tRNA(Ser). ATP + L-Serine + tRNA(Ser) <=> AMP + Diphosphate + L-Seryl-tRNA(Ser) (R03662, EC 6.1.1.11). Catalysed by seryl-tRNA synthetase: serS (A1OE_984).
  L-Threonine => L-Threonyl-tRNA(Thr). ATP + L-Threonine + tRNA(Thr) <=> AMP + Diphosphate + L-Threonyl-tRNA(Thr) (R03663, EC 6.1.1.3). Catalysed by threonyl-tRNA synthetase: thrS (A1OE_1083).
  L-Tryptophan => L-Tryptophanyl-tRNA(Trp). ATP + L-Tryptophan + tRNA(Trp) <=> AMP + Diphosphate + L-Tryptophanyl-tRNA(Trp) (R03664, EC 6.1.1.2). Catalysed by tryptophanyl-tRNA synthetase: trpS (A1OE_19).
  L-Valine => L-Valyl-tRNA(Val). ATP + L-Valine + tRNA(Val) <=> AMP + Diphosphate + L-Valyl-tRNA(Val) (R03665, EC 6.1.1.9). Catalysed by valyl-tRNA synthetase: valS (A1OE_412).
  L-Aspartate => L-Aspartyl-tRNA(Asp). tRNA(Asp) + L-Aspartate + ATP <=> L-Aspartyl-tRNA(Asp) + Diphosphate + AMP (R05577, EC 6.1.1.12). Catalysed by aspartyl-tRNA synthetase: aspS (A1OE_1293).
  L-Glutamate => L-Glutamyl-tRNA(Glu). tRNA(Glu) + L-Glutamate + ATP <=> L-Glutamyl-tRNA(Glu) + Diphosphate + AMP (R05578, EC 6.1.1.17). Catalysed by glutamyl-tRNA synthetase: gltX (A1OE_829), A1OE_98.
  L-Serine => L-Seryl-tRNA(Sec). ATP + L-Serine + tRNA(Sec) <=> AMP + Diphosphate + L-Seryl-tRNA(Sec) (R08218, EC 6.1.1.11). Catalysed by seryl-tRNA synthetase: serS.

Other genes on the map
  A1OE_124: tRNA-Ala [K14218]
  A1OE_1525: tRNA-Ala [K14218]
  A1OE_79: tRNA-Ala [K14218]
  A1OE_1352: tRNA-Arg [K14219]
  A1OE_1376: tRNA-Arg [K14219]
  A1OE_86: tRNA-Arg [K14219]
  A1OE_1009: tRNA-Asn [K14220]
  A1OE_604: tRNA-Asp [K14221]
  A1OE_1008: tRNA-Cys [K14222]
  A1OE_1233: tRNA-Gln [K14223]
  A1OE_1380: tRNA-Gln [K14223]
  A1OE_549: tRNA-Glu [K14224]
  A1OE_1541: tRNA-Gly [K14225]
  A1OE_953: tRNA-Gly [K14225]
  A1OE_411: tRNA-His [K14226]
  A1OE_125: tRNA-Ile [K14227]
  A1OE_1188: tRNA-Leu [K14228]
  A1OE_1190: tRNA-Leu [K14228]
  A1OE_1278: tRNA-Leu [K14228]
  A1OE_1547: tRNA-Leu [K14228]
  A1OE_612: tRNA-Leu [K14228]
  A1OE_1362: tRNA-Lys [K14229]
  A1OE_160: tRNA-Lys [K14229]
  A1OE_129: tRNA-Met [K14230]
  A1OE_176: tRNA-Met [K14230]
  A1OE_337: tRNA-Met [K14230]
  A1OE_317: tRNA-Phe [K14231]
  A1OE_296: tRNA-Pro [K14232]
  A1OE_84: tRNA-Pro [K14232]
  A1OE_857: tRNA-Pro [K14232]
  A1OE_1041: tRNA-Ser [K14233]
  A1OE_28: tRNA-Ser [K14233]
  A1OE_725: tRNA-Ser [K14233]
  A1OE_920: tRNA-Ser [K14233]
  A1OE_308: tRNA-Thr [K14234]
  A1OE_341: tRNA-Thr [K14234]
  A1OE_946: tRNA-Thr [K14234]
  A1OE_249: tRNA-Trp [K14235]
  A1OE_251: tRNA-Tyr [K14236]
  A1OE_394: tRNA-Val [K14237]
  A1OE_548: tRNA-Val [K14237]
  A1OE_607: tRNA-Val [K14237]
